# C5-Branched dibasic acid metabolism - Mycobacterium ostraviense
KEGG pathway mot00660
Organism: Mycobacterium ostraviense (Prokaryotes > Bacteria > Actinomycetota > Mycobacterium)
The steps and any description are KEGG's general ones. This genome's genes are matched to them by orthology.
Only part of this genome's gene assignments is listed here.
Class: Metabolism > Carbohydrate metabolism

## Isoleucine biosynthesis, pyruvate => 2-oxobutanoate (module M00535, partly present)
1. Pyruvate => (R)-2-Methylmalate. Reaction R07399.
2. (R)-2-Methylmalate <=> 2-Methylmaleate. (R)-2-Methylmalate <=> 2-Methylmaleate + H2O (R03896, EC 4.2.1.35). Catalysed by 3-isopropylmalate/(R)-2-methylmalate dehydratase large subunit: leuC (LTS72_16500); 3-isopropylmalate/(R)-2-methylmalate dehydratase small subunit: leuD (LTS72_16495).
3. 2-Methylmaleate <=> D-erythro-3-Methylmalate. 2-Methylmaleate + H2O <=> D-erythro-3-Methylmalate (R03898, EC 4.2.1.35). Catalysed by 3-isopropylmalate/(R)-2-methylmalate dehydratase large subunit: leuC; 3-isopropylmalate/(R)-2-methylmalate dehydratase small subunit: leuD.
4. D-erythro-3-Methylmalate <=> 2-Oxobutanoate. 2-Oxobutanoate + CO2 + NADH + H+ <=> D-erythro-3-Methylmalate + NAD+ (R00994, EC 1.1.1.85). Catalysed by 3-isopropylmalate dehydrogenase: LTS72_16570.

## Further reactions
* Pyruvate => (S)-2-Acetolactate. (S)-2-Acetolactate + CO2 <=> 2 Pyruvate (R00226, EC 2.2.1.6). Catalysed by acetolactate synthase I/II/III large subunit: LTS72_00110, LTS72_00345, LTS72_08275, LTS72_12730, LTS72_16605, LTS72_20300, LTS72_23485; acetolactate synthase I/III small subunit: ilvN (LTS72_16600).
* Itaconate <=> Itaconyl-CoA. ATP + Itaconate + CoA <=> ADP + Orthophosphate + Itaconyl-CoA (R02404, EC 6.2.1.5). Catalysed by succinyl-CoA synthetase alpha subunit: sucD (LTS72_02435); succinyl-CoA synthetase beta subunit: sucC (LTS72_02430).
